Organism: Laticauda laticaudata. Proteins placed by automatic annotation (unreviewed entries).

Member: glucosylceramidase (EC 3.2.1.45); galactosylceramidase (EC 3.2.1.46). Genes: ENSLLTG00000002762.1 (A0A8C5WP92)
  beta-D-glucosyl-N-(9Z-octadecenoyl)-sphing-4E-enine + cholesterol = N-(9Z-octadecenoyl)-sphing-4-enine + cholesteryl 3-beta-D-glucoside [RHEA:58324]
  1-(beta-D-galactosyl)-N-dodecanoylsphing-4-enine + cholesterol = cholesteryl 3-beta-D-galactoside + N-dodecanoylsphing-4-enine [RHEA:70255]
  a beta-D-glucosyl-(1<->1')-N-acylsphing-4-enine + H2O = an N-acylsphing-4-enine + D-glucose [RHEA:13269]
  a beta-D-glucosyl-(1<->1')-N-acylsphing-4-enine + cholesterol = cholesteryl 3-beta-D-glucoside + an N-acylsphing-4-enine [RHEA:58264]
  a beta-D-galactosyl-(1<->1')-N-acylsphing-4-enine + H2O = D-galactose + an N-acylsphing-4-enine [RHEA:14297]
  cholesteryl 3-beta-D-glucoside + H2O = cholesterol + D-glucose [RHEA:11956]
  a beta-D-galactosyl-(1<->1')-N-acylsphing-4-enine + cholesterol = cholesteryl 3-beta-D-galactoside + an N-acylsphing-4-enine [RHEA:70235]
  beta-D-glucosyl-(1<->1)-N-octadecanoylsphing-4-enine + cholesterol = cholesteryl 3-beta-D-glucoside + N-octadecanoylsphing-4-enine [RHEA:70311]
  beta-D-xylosyl-(1<->1')-N-(9Z-octadecenoyl)-sphing-4-enine + cholesterol = cholesteryl 3-beta-D-xyloside + N-(9Z-octadecenoyl)-sphing-4-enine [RHEA:70251]
  beta-D-glucosyl-N-dodecanoylsphing-4-enine + cholesterol = N-dodecanoylsphing-4-enine + cholesteryl 3-beta-D-glucoside [RHEA:70307]
  a beta-D-xylosyl-(1<->1')-N-acylsphing-4-enine + cholesterol = cholesteryl 3-beta-D-xyloside + an N-acylsphing-4-enine [RHEA:70239]
  beta-D-glucosyl-N-octanoylsphing-4E-enine + cholesterol = N-octanoylsphing-4-enine + cholesteryl 3-beta-D-glucoside [RHEA:70303]
  beta-D-glucosyl-(1<->1')-N-(15Z-tetracosenoyl)-sphing-4-enine + cholesterol = N-(15Z-tetracosenoyl)-sphing-4-enine + cholesteryl 3-beta-D-glucoside [RHEA:70315]
Member: galactosylceramidase (EC 3.2.1.46); glucosylceramidase (EC 3.2.1.45). Genes: ENSLLTG00000002736.1 (A0A8C5RJR7), ENSLLTG00000002762.1 (A0A8C5RKS3)
  beta-D-glucosyl-N-(9Z-octadecenoyl)-sphing-4E-enine + cholesterol = N-(9Z-octadecenoyl)-sphing-4-enine + cholesteryl 3-beta-D-glucoside [RHEA:58324]
  1-(beta-D-galactosyl)-N-dodecanoylsphing-4-enine + cholesterol = cholesteryl 3-beta-D-galactoside + N-dodecanoylsphing-4-enine [RHEA:70255]
  a beta-D-galactosyl-(1<->1')-N-acylsphing-4-enine + H2O = D-galactose + an N-acylsphing-4-enine [RHEA:14297]
  a beta-D-glucosyl-(1<->1')-N-acylsphing-4-enine + cholesterol = cholesteryl 3-beta-D-glucoside + an N-acylsphing-4-enine [RHEA:58264]
  a beta-D-galactosyl-(1<->1')-N-acylsphing-4-enine + cholesterol = cholesteryl 3-beta-D-galactoside + an N-acylsphing-4-enine [RHEA:70235]
  a beta-D-glucosyl-(1<->1')-N-acylsphing-4-enine + H2O = an N-acylsphing-4-enine + D-glucose [RHEA:13269]
  cholesteryl 3-beta-D-glucoside + H2O = cholesterol + D-glucose [RHEA:11956]
  beta-D-glucosyl-(1<->1)-N-octadecanoylsphing-4-enine + cholesterol = cholesteryl 3-beta-D-glucoside + N-octadecanoylsphing-4-enine [RHEA:70311]
  beta-D-xylosyl-(1<->1')-N-(9Z-octadecenoyl)-sphing-4-enine + cholesterol = cholesteryl 3-beta-D-xyloside + N-(9Z-octadecenoyl)-sphing-4-enine [RHEA:70251]
  beta-D-glucosyl-N-octanoylsphing-4E-enine + cholesterol = N-octanoylsphing-4-enine + cholesteryl 3-beta-D-glucoside [RHEA:70303]
  beta-D-glucosyl-(1<->1')-N-(15Z-tetracosenoyl)-sphing-4-enine + cholesterol = N-(15Z-tetracosenoyl)-sphing-4-enine + cholesteryl 3-beta-D-glucoside [RHEA:70315]
  a beta-D-xylosyl-(1<->1')-N-acylsphing-4-enine + cholesterol = cholesteryl 3-beta-D-xyloside + an N-acylsphing-4-enine [RHEA:70239]
  beta-D-glucosyl-N-dodecanoylsphing-4-enine + cholesterol = N-dodecanoylsphing-4-enine + cholesteryl 3-beta-D-glucoside [RHEA:70307]
Member: galactosylceramidase (EC 3.2.1.46); glucosylceramidase (EC 3.2.1.45). Genes: ENSLLTG00000002747.1 (A0A8C5RHT4)
  1-(beta-D-galactosyl)-N-dodecanoylsphing-4-enine + cholesterol = cholesteryl 3-beta-D-galactoside + N-dodecanoylsphing-4-enine [RHEA:70255]
  a beta-D-galactosyl-(1<->1')-N-acylsphing-4-enine + cholesterol = cholesteryl 3-beta-D-galactoside + an N-acylsphing-4-enine [RHEA:70235]
  a beta-D-galactosyl-(1<->1')-N-acylsphing-4-enine + H2O = D-galactose + an N-acylsphing-4-enine [RHEA:14297]
  a beta-D-glucosyl-(1<->1')-N-acylsphing-4-enine + H2O = an N-acylsphing-4-enine + D-glucose [RHEA:13269]
  cholesteryl 3-beta-D-glucoside + H2O = cholesterol + D-glucose [RHEA:11956]
  beta-D-glucosyl-N-(9Z-octadecenoyl)-sphing-4E-enine + cholesterol = N-(9Z-octadecenoyl)-sphing-4-enine + cholesteryl 3-beta-D-glucoside [RHEA:58324]
  a beta-D-glucosyl-(1<->1')-N-acylsphing-4-enine + cholesterol = cholesteryl 3-beta-D-glucoside + an N-acylsphing-4-enine [RHEA:58264]
  beta-D-glucosyl-(1<->1)-N-octadecanoylsphing-4-enine + cholesterol = cholesteryl 3-beta-D-glucoside + N-octadecanoylsphing-4-enine [RHEA:70311]
  beta-D-glucosyl-N-octanoylsphing-4E-enine + cholesterol = N-octanoylsphing-4-enine + cholesteryl 3-beta-D-glucoside [RHEA:70303]
  beta-D-glucosyl-(1<->1')-N-(15Z-tetracosenoyl)-sphing-4-enine + cholesterol = N-(15Z-tetracosenoyl)-sphing-4-enine + cholesteryl 3-beta-D-glucoside [RHEA:70315]
  beta-D-glucosyl-N-dodecanoylsphing-4-enine + cholesterol = N-dodecanoylsphing-4-enine + cholesteryl 3-beta-D-glucoside [RHEA:70307]
  a beta-D-xylosyl-(1<->1')-N-acylsphing-4-enine + cholesterol = cholesteryl 3-beta-D-xyloside + an N-acylsphing-4-enine [RHEA:70239]
  beta-D-xylosyl-(1<->1')-N-(9Z-octadecenoyl)-sphing-4-enine + cholesterol = cholesteryl 3-beta-D-xyloside + N-(9Z-octadecenoyl)-sphing-4-enine [RHEA:70251]
Other members. Genes: STAR (A0A8C5SUS4)

Pathway: cholesterol metabolism (steroid metabolism) in Laticauda laticaudata.
